Protein homeostasis > proteolysis > metallopeptidase activities > M16-class metallopeptidase activities > peptidase (PQQL-like)
Solanum lycopersicum, MapMan bin assignment (MapMan store resource 539)

Identifier: 19.4.5.4.1
Parent bin: Protein homeostasis > proteolysis > metallopeptidase activities > M16-class metallopeptidase activities

Genes assigned to this bin (1):
- LOC101265006 (zinc protease PQQL-like)
